FMN biosynthesis in Staphylococcus saccharolyticus

Class: Cofactor biosynthesis. Proteins placed by automatic annotation (unreviewed entries).

Sub-pathway: FMN from riboflavin (ATP route)
Step 1 of 1: riboflavin kinase (EC 2.7.1.26); FAD synthase (EC 2.7.7.2). Genes: ribF (NCTC11807_01784, A0A380H6T1)
  riboflavin + ATP = FMN + ADP + H(+) [RHEA:14357]
  FMN + ATP + H(+) = FAD + diphosphate [RHEA:17237]
